Nitrate reduction (assimilation) in Sulfuriferula plumbiphila

Class: Nitrogen metabolism. Proteins placed by automatic annotation (unreviewed entries).

Other members. Genes: TPL01_23080 (A0A512L9K6)
